# Pak2
Organism: Rattus norvegicus (translated from human by orthology)
Modification: phosphorylation
Evidence: text mining, prediction, high-throughput screens or automatic expansion of pathway diagrams; not curated as such by hand; the effect may be indirect
Protein name: Serine/threonine-protein kinase PAK 2

Proteins and sites reported downstream:
1. Arpc1b: Thr21 [REACH; PMID 20603326]
2. Cfl1: Ser3 [REACH, Sparser; PMID 26827943]
3. Ctnnb1: Ser675 [Sparser; PMID 33582796]
4. Mapk4: Ser186 [Reactome]
5. Myl12b: Thr19 [Reactome]
6. Myl9: Thr19 [Reactome]
7. Mylk: Ser1802 [Reactome]
8. Nlrc4: Ser533 [Sparser; PMID 24516390]
9. Raf1: Ser338 [REACH, RLIMS-P, Reactome, Sparser; PMID 11316611, 22880011, 25725287]
10. Stat5a: Ser779 [Sparser; PMID 32915198]